One subsystem of EMBL GEMs Alicyclobacillus hesperidum DSM 12489, a genome-scale metabolic model of Alicyclobacillus hesperidum DSM 12489: 13 reactions and 18 genes.
The model file names no subsystems; reactions are grouped by the subsystem or pathway that their identifiers have in BiGG, VMH, KEGG or MetaCyc, so a group may be only a fragment of its pathway.

- Fumarate + H2O <=> L-Malate in the cytosol. Fumarase (EC 4.2.1.2), encoded by WP_058095385.1.
- L-Malate + NAD+ <=> H+ + NADH + Oxaloacetate in the cytosol. Malate dehydrogenase (EC 1.1.1.37), encoded by WP_006447253.1 or WP_074691122.1.
- Acetyl-CoA + H2O + Oxaloacetate => Citrate + CoA + H+ in the cytosol. Citrate synthase (EC 2.3.3.3), encoded by WP_040290672.1 or WP_074692836.1.
- Citrate <=> Isocitrate in the cytosol. Aconitase (EC 4.2.1.3), encoded by WP_074691879.1.
- Cis-Aconitate + H2O <=> Isocitrate in the cytosol. Aconitase (half-reaction B, Isocitrate hydro-lyase) (EC 4.2.1.3), encoded by WP_074691879.1.
- Isocitrate + NADP+ <=> 2-Oxoglutarate + CO2 + NADPH in the cytosol. Isocitrate dehydrogenase (NADP) (EC 1.1.1.42), encoded by WP_006447252.1 or WP_040289113.1.
- 2-Oxoglutarate + CoA + NAD+ => CO2 + NADH + Succinyl-CoA in the cytosol. 2-Oxogluterate dehydrogenase (EC 2.3.1.61), encoded by WP_006446342.1 and WP_006446492.1 and WP_083341088.1.
- ATP + CoA + Succinate <=> ADP + Phosphate + Succinyl-CoA in the cytosol. Succinyl-CoA synthetase (ADP-forming) (EC 6.2.1.5), encoded by WP_006447072.1 and WP_006447073.1.
- 2-Oxoglutarate + H+ => CO2 + Succinic semialdehyde in the cytosol. 2 oxoglutarate decarboxylase (EC 4.1.1.71), encoded by WP_074692890.1.
- Citrate <=> Cis-Aconitate + H2O in the cytosol. Aconitase (half-reaction A, Citrate hydro-lyase) (EC 4.2.1.3), encoded by WP_074691879.1.
- L-Malate + Ubiquinone-8 => Oxaloacetate + Ubiquinol-8 in the cytosol. Malate dehydrogenase (ubiquinone 8 as acceptor), encoded by WP_074692921.1.
- L-Malate + Menaquinone 8 => Menaquinol 8 + Oxaloacetate in the cytosol. Malate dehydrogenase (menaquinone 8 as acceptor), encoded by WP_074692921.1.
- FADH2 + Fumarate => FAD + Succinate in the cytosol. Succinate dehydrogenase (EC 1.3.5.1), encoded by WP_006446728.1 and WP_040289265.1 and WP_074692579.1.

Genes: WP_074691879.1, WP_006446342.1, WP_006446492.1, WP_083341088.1, WP_040290672.1, WP_074692836.1, WP_058095385.1, WP_006447252.1, WP_040289113.1, WP_006447253.1, WP_074691122.1, WP_074692921.1, WP_074692890.1, WP_006446728.1, WP_040289265.1, WP_074692579.1, WP_006447072.1, WP_006447073.1

Subsystem: Citric Acid Cycle